# Monobactam biosynthesis - Stieleria magnilauensis
KEGG pathway smae00261
Organism: Stieleria magnilauensis (Prokaryotes > Bacteria > Planctomycetota > Stieleria)
Derived from the reference map by orthology, which does not show that the pathway is active here.
Only part of this genome's gene assignments is listed here.
Class: Metabolism > Biosynthesis of other secondary metabolites

Reactions:
- L-Aspartate => 4-Phospho-L-aspartate. ATP + L-Aspartate <=> ADP + 4-Phospho-L-aspartate (R00480, EC 2.7.2.4). Catalysed by aspartate kinase: lysC (TBK1r_63180).
- Sulfate => Adenylyl sulfate. ATP + Sulfate <=> Diphosphate + Adenylyl sulfate (R00529, EC 2.7.7.4). Catalysed by bifunctional enzyme CysN/CysC: cysNC (TBK1r_04520); sulfate adenylyltransferase subunit 2: cysD (TBK1r_04510).
- Pyruvate + L-Aspartate 4-semialdehyde => (2S,4S)-4-Hydroxy-2,3,4,5-tetrahydrodipicolinate. L-Aspartate 4-semialdehyde + Pyruvate <=> (2S,4S)-4-Hydroxy-2,3,4,5-tetrahydrodipicolinate + H2O (R10147, EC 4.3.3.7). Catalysed by 4-hydroxy-tetrahydrodipicolinate synthase: dapA_1 (TBK1r_12380), yagE (TBK1r_29510), dapA_3 (TBK1r_58150).
- (2S,4S)-4-Hydroxy-2,3,4,5-tetrahydrodipicolinate => 2,3,4,5-Tetrahydrodipicolinate. 2,3,4,5-Tetrahydrodipicolinate + NAD+ + H2O <=> (2S,4S)-4-Hydroxy-2,3,4,5-tetrahydrodipicolinate + NADH + H+ (R04198, EC 1.17.1.8). Catalysed by 4-hydroxy-tetrahydrodipicolinate reductase: dapB (TBK1r_70240).
- (2S,4S)-4-Hydroxy-2,3,4,5-tetrahydrodipicolinate => 2,3,4,5-Tetrahydrodipicolinate. 2,3,4,5-Tetrahydrodipicolinate + NADP+ + H2O <=> (2S,4S)-4-Hydroxy-2,3,4,5-tetrahydrodipicolinate + NADPH + H+ (R04199, EC 1.17.1.8). Catalysed by 4-hydroxy-tetrahydrodipicolinate reductase: dapB.

Other genes on the map:
- asd (TBK1r_69490): aspartate-semialdehyde dehydrogenase [K00133; EC 1.2.1.11]
